Organism: Treponema maltophilum ATCC 51939. Proteins placed by automatic annotation (unreviewed entries).

Sub-pathway: protein N(6)-(lipoyl)lysine from lipoate
Step 1 of 2: lipoate--protein ligase (EC 6.3.1.20). Genes: HMPREF9194_01023 (S3L1Q7)
  L-lysyl-[lipoyl-carrier protein] + (R)-lipoate + ATP = N(6)-[(R)-lipoyl]-L-lysyl-[lipoyl-carrier protein] + AMP + diphosphate + H(+) [RHEA:49288]

Pathway: protein lipoylation via exogenous pathway (protein modification) in Treponema maltophilum ATCC 51939.
